One subsystem of EMBL GEMs Borrelia coriaceae Co53, a genome-scale metabolic model of Borrelia coriaceae Co53: 29 reactions and 12 genes.
The model file names no subsystems; reactions are grouped by the subsystem or pathway that their identifiers have in BiGG, VMH, KEGG or MetaCyc, so a group may be only a fragment of its pathway.

reaction | equation | compartment | EC | gene rule | PMID
D alanine D alanine dipeptidase | D-Alanyl-D-alanine + H2O -> 2 D-Alanine | periplasm | 3.4.13.22 | - | -
Murein D,D-endopeptidase (murein4px4px4p) (periplasm) | H2O + Three disacharide linked murein units (tetrapeptide crosslinked tetrapeptide (A2pm->D-ala) & tetrapeptide corsslinked tetrapeptide (A2pm->D-ala)) (middle of chain) -> Three disacharide linked murein units (tetrapeptide crosslinked tetrapeptide (A2pm->D-ala), one uncrosslinked tetrapaptide) (middle of chain) | periplasm | - | - | -
Murein lytic transglycosylase (murein4px4p4p) (periplasm) | Three disacharide linked murein units (tetrapeptide crosslinked tetrapeptide (A2pm->D-ala), one uncrosslinked tetrapaptide) (middle of chain) -> N-Acetyl-D-glucosamine(anhydrous)N-Acetylmuramyl-tetrapeptide + Two disacharide linked murein units, tetrapeptide corsslinked tetrapeptide (A2pm->D-ala) (middle of chain) | periplasm | - | WP_081725121.1 | -
N-Acetyl-D-glucosamine(anhydrous)N-Acetylmuramyl-tetrapeptide amidase (periplasm) | N-Acetyl-D-glucosamine(anhydrous)N-Acetylmuramyl-tetrapeptide + H2O -> L-alanine-D-glutamate-meso-2,6-diaminoheptanedioate-D-alanine + N-Acetyl-D-glucosamine(anhydrous)N-Acetylmuramic acid | periplasm | - | WP_038364658.1 | -
Tetrapeptide (LalaDgluMdapDala) transport via ABC system (periplasm) | ATP [cytosol] + H2O [cytosol] + L-alanine-D-glutamate-meso-2,6-diaminoheptanedioate-D-alanine [periplasm] -> L-alanine-D-glutamate-meso-2,6-diaminoheptanedioate-D-alanine [cytosol] + ADP [cytosol] + H+ [cytosol] + Phosphate [cytosol] | several | - | WP_025407980.1 and WP_025407981.1 and WP_025407982.1 and WP_025407983.1 and WP_025407984.1 | -
Tetrapeptide L,D-carboxypeptidase | L-alanine-D-glutamate-meso-2,6-diaminoheptanedioate-D-alanine + H2O -> L-alanine-D-glutamate-meso-2,6-diaminoheptanedioate + D-Alanine | cytosol | - | - | -
L-alanyl-gamma-D-glutamyl-meso-diaminopimelate hydrolase | L-alanine-D-glutamate-meso-2,6-diaminoheptanedioate + H2O -> Meso-2,6-Diaminoheptanedioate + L-alanine-D-glutamate | cytosol | - | - | -
L-alanyl-gamma-glutamate epimerase | L-alanine-D-glutamate <-> L-alanine-L-glutamate | cytosol | 5.1.1.20 | - | -
L-alanyl-gamma-L-glutamate peptidase | L-alanine-L-glutamate + H2O -> L-Alanine + L-Glutamate | cytosol | 3.4.13.18 | WP_025408208.1 | -
UDP-N-acetylmuramate:L-alanyl-gamma-D-glutamyl-meso-diaminopimelate ligase | L-alanine-D-glutamate-meso-2,6-diaminoheptanedioate + ATP + UDP-N-acetylmuramate -> ADP + H+ + Phosphate + UDP-N-acetylmuramoyl-L-alanyl-D-gamma-glutamyl-meso-2,6-diaminopimelate | cytosol | - | - | -
GlcNAc-anhMurNAc tetrapeptide transport in via proton symport (periplasm) | N-Acetyl-D-glucosamine(anhydrous)N-Acetylmuramyl-tetrapeptide [periplasm] + H+ [periplasm] -> N-Acetyl-D-glucosamine(anhydrous)N-Acetylmuramyl-tetrapeptide [cytosol] + H+ [cytosol] | several | - | - | -
N-Acetyl-D-glucosamine(anhydrous)N-Acetylmuramyl-tetrapeptide amidase | N-Acetyl-D-glucosamine(anhydrous)N-Acetylmuramyl-tetrapeptide + H2O -> L-alanine-D-glutamate-meso-2,6-diaminoheptanedioate-D-alanine + N-Acetyl-D-glucosamine(anhydrous)N-Acetylmuramic acid | cytosol | - | WP_038364658.1 | -
N-Acetyl-D-glucosamine(anhydrous)N-Acetylmuramyl beta -1,4-N-acetylglucosaminidase | N-Acetyl-D-glucosamine(anhydrous)N-Acetylmuramic acid + H2O -> N-Acetyl-D-glucosamine + 1,6-anhydrous-N-Acetylmuramate | cytosol | - | WP_081725082.1 | -
N-acetylglucosamine kinase | N-Acetyl-D-glucosamine + ATP -> N-Acetyl-D-glucosamine 6-phosphate + ADP + H+ | cytosol | 2.7.1.59 | - | -
1,6-anhydrous-N-Acetylmuramate kinase | 1,6-anhydrous-N-Acetylmuramate + ATP + H2O -> N-acetylmuramate 6-phosphate + ADP + H+ | cytosol | - | - | -
N-Acetyl-D-glucosamine(anhydrous)N-Acetylmuramyl-tetrapeptide beta -1,4-N-acetylglucosaminidase | N-Acetyl-D-glucosamine(anhydrous)N-Acetylmuramyl-tetrapeptide + H2O -> N-Acetyl-D-glucosamine + 1,6-anhydrous-N-Acetylmuramyl-tetrapeptide | cytosol | - | WP_081725082.1 | -
Anhydrous-N-Acetylmuramyl-tetrapeptide amidase | 1,6-anhydrous-N-Acetylmuramyl-tetrapeptide + H2O -> L-alanine-D-glutamate-meso-2,6-diaminoheptanedioate-D-alanine + 1,6-anhydrous-N-Acetylmuramate | cytosol | - | WP_038364658.1 | -
Murein D,D-endopeptidase (murein4px4p) (periplasm) | H2O + Two disacharide linked murein units, tetrapeptide corsslinked tetrapeptide (A2pm->D-ala) (middle of chain) -> Two linked disacharide tetrapeptide murein units (uncrosslinked, middle of chain) | periplasm | - | - | -
Murein lytic transglycosylase (murein4p4p) (periplasm) | Two linked disacharide tetrapeptide murein units (uncrosslinked, middle of chain) -> 2 N-Acetyl-D-glucosamine(anhydrous)N-Acetylmuramyl-tetrapeptide | periplasm | - | WP_081725121.1 | -
Murein L,D-endopeptidase (murein3px3p) (periplasm) | H2O + Two disacharide linked murein units, tripeptide crosslinked tripeptide (A2pm->A2pm) (middle of chain) -> Two linked disacharide tripeptide murein units (uncrosslinked, middle of chain) | periplasm | - | WP_025407917.1 or WP_025407922.1 or WP_025408147.1 | -
Murein lytic transglycosylase (murein3p3p) (periplasm) | Two linked disacharide tripeptide murein units (uncrosslinked, middle of chain) -> 2 N-Acetyl-D-glucosamine(anhydrous)N-Acetylmuramyl-tripeptide | periplasm | - | WP_081725121.1 | -
N-Acetyl-D-glucosamine(anhydrous)N-Acetylmuramyl-tripeptide amidase (periplasm) | N-Acetyl-D-glucosamine(anhydrous)N-Acetylmuramyl-tripeptide + H2O -> L-alanine-D-glutamate-meso-2,6-diaminoheptanedioate + N-Acetyl-D-glucosamine(anhydrous)N-Acetylmuramic acid | periplasm | - | WP_038364658.1 | -
Tripeptide (LalaDgluMdap) transport via ABC system (periplasm) | ATP [cytosol] + H2O [cytosol] + L-alanine-D-glutamate-meso-2,6-diaminoheptanedioate [periplasm] -> L-alanine-D-glutamate-meso-2,6-diaminoheptanedioate [cytosol] + ADP [cytosol] + H+ [cytosol] + Phosphate [cytosol] | several | - | WP_025407980.1 and WP_025407981.1 and WP_025407982.1 and WP_025407983.1 and WP_025407984.1 | -
GlcNAc-anhMurNAc tripeptide transport in via proton symport (periplasm) | N-Acetyl-D-glucosamine(anhydrous)N-Acetylmuramyl-tripeptide [periplasm] + H+ [periplasm] -> N-Acetyl-D-glucosamine(anhydrous)N-Acetylmuramyl-tripeptide [cytosol] + H+ [cytosol] | several | - | - | -
N-Acetyl-D-glucosamine(anhydrous)N-Acetylmuramyl-tripeptide amidase | N-Acetyl-D-glucosamine(anhydrous)N-Acetylmuramyl-tripeptide + H2O -> L-alanine-D-glutamate-meso-2,6-diaminoheptanedioate + N-Acetyl-D-glucosamine(anhydrous)N-Acetylmuramic acid | cytosol | - | WP_038364658.1 | -
N-Acetyl-D-glucosamine(anhydrous)N-Acetylmuramyl-tripeptide beta -1,4-N-acetylglucosaminidase | N-Acetyl-D-glucosamine(anhydrous)N-Acetylmuramyl-tripeptide + H2O -> N-Acetyl-D-glucosamine + 1,6-anhydrous-N-Acetylmuramyl-tripeptide | cytosol | - | WP_081725082.1 | -
Anhydrous-N-Acetylmuramyl-tripeptide amidase | 1,6-anhydrous-N-Acetylmuramyl-tripeptide + H2O -> L-alanine-D-glutamate-meso-2,6-diaminoheptanedioate + 1,6-anhydrous-N-Acetylmuramate | cytosol | - | WP_038364658.1 | -
Murein L,D-endopeptidase (murein5px3p) (periplasm) | H2O + Two disacharide linked murein units, pentapeptide corsslinked tripeptide (A2pm->A2pm) (middle of chain) -> Two linked disacharide pentapeptide and tripeptide murein units (uncrosslinked, middle of chain) | periplasm | - | WP_025407917.1 or WP_025407922.1 or WP_025408147.1 | -
Murein lytic transglycosylase (murein4p3p) (periplasm) | Two linked disacharide tetrapeptide and tripeptide murein units (uncrosslinked, middle of chain) -> N-Acetyl-D-glucosamine(anhydrous)N-Acetylmuramyl-tripeptide + N-Acetyl-D-glucosamine(anhydrous)N-Acetylmuramyl-tetrapeptide | periplasm | - | WP_081725121.1 | -

Subsystem: Murein Recycling